Organism: Zea mays CML52
Source: MaizeGDB_E2P2_CML52 E2P2 pathway table (computationally predicted pathway/genome database)

Reactions in order:
1. aldehydo-D-galacturonate <=> D-galactopyranuronate (spontaneous)
2. D-galactopyranuronate + ATP => H+ + α-D-galacturonate 1-phosphate + ADP (EC 2.7.1.44)
   enzyme: galacturonokinase, encoded by Zm00019ab069160
3. H+ + α-D-galacturonate 1-phosphate + UTP => UDP-α-D-galacturonate + diphosphate
   no enzyme is linked to this step in the database

Genes (1): Zm00019ab069160

The pathway described above is: UDP-α-D-galacturonate biosynthesis II (from D-galacturonate)

Identifier: PWY-4
Synonyms: UDP-D-galacturonate biosynthesis (salvage pathway)
Pathway class: UDP-sugar Biosynthesis
Linked pathways: UDP-α-D-galacturonate -> homogalacturonan biosynthesis
Evidence in the reference record: experimental
References: PMID 14479162, 13752745, 14479161

Summary (from the reference record of this pathway):
General Information: Galacturonate (GalA) is a major sugar residue of plant pectic polysaccharides and a minor component of some plant arabinogalactan proteins (Darvill et al., 1980; Yates et al., 1996). GalA is also found in various cell-surface polysaccharides of different Gram negative bacteria (for review see [PMID 15563616]). The existence of GalA is not restricted to Gram-negative bacteria being present in the capsular polysaccharide of the Gram-positive human pathogen type-I Streptococcus pneumoniae, as well as in certain polysaccharides of the Cyanobacterium spp.. The synthesis of GalA-containing polymers requires UDP-α-D-galacturonate (UDP-GalA). The formation of UDP-D-GalA occurs via two routes: a) a salvage pathway leading to the formation of UDP-D-GalA from free galacturonate (this pathway), and b) a de novo synthesis route involving the epimerisation of UDP-D-glucuronate by a UDP-D-glucuronate 4-epimerase (UDP-α-D-galacturonate biosynthesis I (from UDP-D-glucuronate)). In plants, the primary role of the sugar salvage pathways is presumed to be in the recycling of sugars derived from the turnover of macromolecules such as polysaccharides, galactolipids and proteoglycans, which have sugar components. Key Notes on the Enzymes: The galacturonokinase and UDP-D-galacturonate pyrophosphorylase activities characterizing this pathway have been found in plants from extracts of Phaseolus aureus; unfortunately, further enzymatic characterization is not available at this time.
